Organism: Thellungiella parvula
Source: PlantRegMap
Method: promoter motif matches that lie in conserved elements or pass the FunTFBS conservation filter

Targets with a functional binding site (FunTFBS) (20):
Tp5g21490, Tp4g14030, Tp7g27860, Tp7g28570, Tp1g17470, Tp5g26150, Tp4g25150, Tp5g14750, Tp2g21450, Tp3g10620, Tp2g27940, Tp4g00550, Tp3g20530, Tp7g18010, Tp4g23660, Tp6g08550, Tp2g04740, Tp3g18830, Tp4g15440, Tp6g13810

Targets with a motif in a conserved element (44):
Tp1g00810, Tp1g10800, Tp1g16140, Tp1g19580, Tp1g22380, Tp1g24230, Tp1g28140, Tp2g01590, Tp2g06610, Tp2g14250, Tp2g17740, Tp2g22860, Tp2g29270, Tp3g02210, Tp3g17240, Tp3g17250, Tp3g21230, Tp3g23080, Tp4g01460, Tp4g05870, Tp4g11670, Tp4g13150, Tp4g24660, Tp4g27920, Tp4g29330,
Tp5g00950, Tp5g08070, Tp5g15610, Tp5g24190, Tp5g24940, Tp5g29180, Tp5g29190, Tp5g30920, Tp6g12300, Tp6g24130, Tp6g25380, Tp6g28320, Tp6g29770, Tp6g31940, Tp7g01380, Tp7g10750, Tp7g18410, Tp7g21470, Tp7g27370

Regulon: Tp1g16290 targets
